EMBL GEMs Rhodococcus rhodnii NBRC 100604: Murein Biosynthesis
Organism: Rhodococcus rhodnii NBRC 100604
8 reactions and 4 genes.
The model file names no subsystems; reactions are grouped by the subsystem or pathway that their identifiers have in BiGG, VMH, KEGG or MetaCyc, so a group may be only a fragment of its pathway.

1. Murein D,D-carboxypeptidase (murein5p3p) (periplasm), EC 3.4.16.4
   H2O + Two linked disacharide pentapeptide and tripeptide murein units (uncrosslinked, middle of chain) => D-Alanine + Two linked disacharide tetrapeptide and tripeptide murein units (uncrosslinked, middle of chain)  (periplasm)
   Genes: WP_010836436.1

2. Murein polymerizing transglycosylase
   2 Undecaprenyl-diphospho-N-acetylmuramoyl-(N-acetylglucosamine)-L-ala-D-glu-meso-2,6-diaminopimeloyl-D-ala-D-ala [cytosol] => 2 H+ [cytosol] + 2 Undecaprenyl diphosphate [cytosol] + Two linked disacharide pentapeptide murein units (uncrosslinked, middle of chain) [periplasm]
   Genes: WP_083581009.1

3. Murein crosslinking transpeptidase 1A:(A2pm->D-ala) (periplasm)
   Two linked disacharide pentapeptide murein units (uncrosslinked, middle of chain) => D-Alanine + Two disacharide linked murein units, pentapeptide crosslinked tetrapeptide (A2pm->D-ala) (middle of chain)  (periplasm)
   Genes: WP_010838710.1 or WP_010840402.1

4. Murein D,D-carboxypeptidase (murein5px4p) (periplasm), EC 3.4.16.4
   H2O + Two disacharide linked murein units, pentapeptide crosslinked tetrapeptide (A2pm->D-ala) (middle of chain) => D-Alanine + Two disacharide linked murein units, tetrapeptide corsslinked tetrapeptide (A2pm->D-ala) (middle of chain)  (periplasm)
   Genes: WP_010836436.1

5. Murein crosslinking transpeptidase 1B:(A2pm->A2pm) (periplasm)
   Two linked disacharide pentapeptide murein units (uncrosslinked, middle of chain) => D-Alanyl-D-alanine + Two disacharide linked murein units, pentapeptide corsslinked tripeptide (A2pm->A2pm) (middle of chain)  (periplasm)
   Genes: WP_010838710.1 or WP_010840402.1

6. Murein D,D-carboxypeptidase (murein5p5p) (periplasm), EC 3.4.16.4
   H2O + Two linked disacharide pentapeptide murein units (uncrosslinked, middle of chain) => D-Alanine + Two linked disacharide pentapeptide and tetrapeptide murein units (uncrosslinked, middle of chain)  (periplasm)
   Genes: WP_010836436.1

7. Murein D,D-carboxypeptidase (murein5p4p) (periplasm), EC 3.4.16.4
   H2O + Two linked disacharide pentapeptide and tetrapeptide murein units (uncrosslinked, middle of chain) => D-Alanine + Two linked disacharide tetrapeptide murein units (uncrosslinked, middle of chain)  (periplasm)
   Genes: WP_010836436.1

8. Murein L,D-carboxypeptidase (murein4p4p) (periplasm), EC 3.4.17.13
   H2O + Two linked disacharide tetrapeptide murein units (uncrosslinked, middle of chain) => D-Alanine + Two linked disacharide tetrapeptide and tripeptide murein units (uncrosslinked, middle of chain)  (periplasm)

Genes: WP_010838710.1, WP_010840402.1, WP_010836436.1, WP_083581009.1